Cell wall biosynthesis in Lactobacillus versmoldensis DSM 14857 KCTC 3814
Subsystem of AGORA2 Lactobacillus versmoldensis DSM 14857 KCTC 3814, a genome-scale metabolic model of Lactobacillus versmoldensis DSM 14857 KCTC 3814, version 2.01. It holds 55 reactions and 24 genes.
Reactions are grouped by the subsystem they have in other AGORA2 strains.

1. CDP-glycerol polyglycerophosphate glycerophosphotransferase (CDPGLYCGPT)
   N-Acetyl-beta-D-mannosaminyl-1,4-N-acetyl-D- glucosaminyldiphosphoundecaprenol + 45 CDPglycerol <-> 45 CMP + 45 H+ + Prenol-45n teichoic acid  (cytoplasm)

2. D-alanine-polyphosphoribitol ligase (ALAPGPL)
   45 D-alanine + 45 ATP + Prenol-45n teichoic acid -> 45 AMP + 45 H2O + 45 Diphosphate + Prenol-45n teichoic acid-alanine substituted  (cytoplasm)
   Genes: FC27_RS08130 and FC27_RS08125 and (FC27_RS08120 or FC27_RS08115) and FC27_RS08135

3. Teichoic acid D-alanine substituted export (TECAAE)
   Peptidoglycan polymer (n-1 subunits) + Prenol-45n teichoic acid-alanine substituted <-> glycerol teichoic acid (n=45), linked, D-ala substituted + Undecaprenyl phosphate  (cytoplasm)

4. UDP-N-acetylglucosamine:undecaprenylphosphate N-acetylglucosamine -1-phosphate transferase (ACGAMT), EC 2.7.8.33
   UDP-N-acetyl-alpha-D-glucosamine(2-) + Undecaprenyl phosphate -> UMP + Undecaprenyl diphospho N-acetyl-glucosamine  (cytoplasm)
   Genes: FC27_RS08575

5. Minor teichoic acid synthesis (n=30) (TECA4S)
   H2O + 30 UDP-N-acetyl-D-galactosamine(2-) + 30 UDPglucose <-> minor teichoic acid (acetylgalactosamine glucose phosphate, n=30) + 30 UDP + 30 UMP  (cytoplasm)

6. phospho-N-acetylmuramoyl-pentapeptide-transferase (gamma-glutamate) (PAPPT2), EC 2.7.8.13
   UDP-N-acetylmuramoyl-L-alanyl-gamma-D-glutamyl-L-lysyl-D-alanyl-D-alanine + Undecaprenyl phosphate -> Undecaprenyl-diphospho-N-acetylmuramoyl-L-alanyl-gamma-D-glutamyl-L-lysyl-D-alanyl-D-alanine + UMP  (cytoplasm)
   Genes: FC27_RS02970

7. UDP-N-acetylglucosamine-N-acetylmuramyl-(pentapeptide)pyrophosphoryl-undecaprenol N-acetylglucosamine transferase (UAGPT2), EC 2.4.1.227
   Undecaprenyl-diphospho-N-acetylmuramoyl-L-alanyl-gamma-D-glutamyl-L-lysyl-D-alanyl-D-alanine + UDP-N-acetyl-alpha-D-glucosamine(2-) -> H+ + Undecaprenyl-diphospho-N-acetylmuramoyl-(N-acetylglucosamine)-L-alanyl-gamma-D-glutamyl-L-lysyl-D-alanyl-D-alanine + UDP  (cytoplasm)
   Genes: FC27_RS02960

8. glutamine synthetase (uaaGgla) (GLNSP2), EC 6.3.1.2
   ATP + Ammonium + Undecaprenyl-diphospho-N-acetylmuramoyl-(N-acetylglucosamine)-L-alanyl-gamma-D-glutamyl-L-lysyl-D-alanyl-D-alanine -> ADP + H+ + phosphate + Undecaprenyl-diphospho-N-acetylmuramoyl-(N-acetylglucosamine)-L-alanyl-D-isoglutaminyl-L-lysyl-D-alanyl-D-alanine  (cytoplasm)
   Genes: FC27_RS06850

9. phospho-N-acetylmuramoyl-pentapeptide-transferase (meso-2,6-diaminopimelate) (PAPPT3), EC 2.7.8.13
   Undecaprenyl phosphate + UDP-N-acetylmuramoyl-L-alanyl-D-glutamyl-meso-2,6-diaminopimeloyl-D-alanyl-D-alanine -> Undecaprenyl-diphospho-N-acetylmuramoyl-L-alanyl-D-glutamyl-meso-2,6-diaminopimeloyl-D-alanyl-D-alanine + UMP  (cytoplasm)
   Genes: FC27_RS02970

10. UDP-N-acetylglucosamine-N-acetylmuramyl-(pentapeptide)pyrophosphoryl-undecaprenol N-acetylglucosamine transferase (UAGPT3), EC 2.4.1.227
   UDP-N-acetyl-alpha-D-glucosamine(2-) + Undecaprenyl-diphospho-N-acetylmuramoyl-L-alanyl-D-glutamyl-meso-2,6-diaminopimeloyl-D-alanyl-D-alanine -> H+ + Undecaprenyl-diphospho-N-acetylmuramoyl-(N-acetylglucosamine)-L-ala-D-glu-meso-2,6-diaminopimeloyl-D-ala-D-ala + UDP  (cytoplasm)
   Genes: FC27_RS02960

11. glutamine synthetase (uaagmda) (GLNSP3), EC 6.3.1.2
   ATP + Ammonium + Undecaprenyl-diphospho-N-acetylmuramoyl-(N-acetylglucosamine)-L-ala-D-glu-meso-2,6-diaminopimeloyl-D-ala-D-ala -> ADP + H+ + phosphate + Undecaprenyl-diphospho-N-acetylmuramoyl-(N-acetylglucosamine)-L-alanyl-D-glutaminyl-meso-2,6-diaminopimeloyl-D-alanyl-D-alanine  (cytoplasm)
   Genes: FC27_RS06850

12. Peptidoglycan subunit synthesis (PEPGLY)
   Peptidoglycan polymer (n-1 subunits) + H+ + Undecaprenyl-diphospho-N-acetylmuramoyl-(N-acetylglucosamine)-L-ala-D-glu-meso-2,6-diaminopimeloyl-D-ala-D-ala -> Peptidoglycan polymer (n subunits) + CO2 + Undecaprenyl diphosphate  (cytoplasm)
   Genes: FC27_RS10955 or FC27_RS00025 or FC27_RS01120 or FC27_RS10915

13. undecaprenyl-diphosphatase (UDCPDP), EC 3.6.1.27
   H2O + Undecaprenyl diphosphate -> H+ + phosphate + Undecaprenyl phosphate  (cytoplasm)
   Genes: FC27_RS08645

14. Teichoic acid glucose substituted export (TECAGE)
   Peptidoglycan polymer (n-1 subunits) + Prenol-45n teichoic acid-glucose substituted <-> glycerol teichoic acid (n=45), linked, glucose substituted + Undecaprenyl phosphate  (cytoplasm)

15. Teichoic acid unsubstituted export (TECAUE)
   Peptidoglycan polymer (n-1 subunits) + Prenol-45n teichoic acid <-> glycerol teichoic acid (n=45), linked, unsubstituted + Undecaprenyl phosphate  (cytoplasm)

16. Polyglycerol-phosphate alpha-glucosyltransferase (PGPGT)
   Prenol-45n teichoic acid + 45 UDPglucose <-> 45 H+ + Prenol-45n teichoic acid-glucose substituted + 45 UDP  (cytoplasm)
   Genes: FC27_RS09005

17. glucosamine-1-phosphate N-acetyltransferase (G1PACT), EC 2.3.1.157
   Acetyl-CoA + D-Glucosamine 1-phosphate -> N-Acetyl-D-glucosamine 1-phosphate + CoA + H+  (cytoplasm)
   Genes: FC27_RS10715 and FC27_RS10715

18. glutamine synthetase (uaaAgld) (GLNSP1), EC 6.3.1.2
   ATP + Ammonium + Undecaprenyl-diphospho-N-acetylmuramoyl-(N-acetylglucosamine)-L-alanyl-D-glutamyl-L-lysyl-D-alanyl-D-alanine -> ADP + H+ + phosphate + Undecaprenyl-diphospho-N-acetylmuramoyl-(N-acetylglucosamine)-L-alanyl-D-glutaminyl-L-lysyl-D-alanyl-D-alanine  (cytoplasm)
   Genes: FC27_RS06850

19. Hexadecanoyl(palmitoyl)-glycerol-3-phosphate O-acyltransferase (HDG3PACT)
   Glycerol 3-phosphate + fa6coa,Iso-C16:0 CoA Isohexadecanoyl-CoA <-> 1-hexadecanoyl-sn-glycerol 3-phosphate + CoA  (cytoplasm)
   Genes: FC27_RS00470 and FC27_RS08875

20. phosphoglucosamine mutase (PGAMT), EC 5.4.2.10
   D-Glucosamine 1-phosphate <-> D-Glucosamine 6-phosphate  (cytoplasm)
   Genes: FC27_RS03615 or FC27_RS03325

21. Stearoyl-glycerol-3-phosphate O-acyltransferase (SGAT)
   Glycerol 3-phosphate + Stearoyl-CoA (n-C18:0CoA) -> 1-octadecanoyl-sn-glycerol 3-phosphate + CoA  (cytoplasm)
   Genes: FC27_RS00470 and FC27_RS08875

22. Tetradecanoyl-CoA(myristoyl)-glycerol-3-phosphate O-acyltransferase (TDG3PACT)
   Glycerol 3-phosphate + Tetradecanoyl-CoA (n-C14:0CoA) <-> 1-tetradecanoyl-sn-glycerol 3-phosphate + CoA  (cytoplasm)
   Genes: FC27_RS00470 and FC27_RS08875

23. Myristoyl-lipoteichoic acid synthesis n=24 linked glucose substituted (TECA2S140)
   Myristoyllipoteichoic acid (n=24), linked, unsubstituted + 24 UDPglucose <-> 24 H+ + Myristoyllipoteichoic acid (n=24), linked, glucose substituted + 24 UDP  (cytoplasm)
   Genes: FC27_RS09005

24. Palmitoyl-lipoteichoic acid synthesis n=24 linked glucose substituted (TECA2S160)
   Palmitoyllipoteichoic acid (n=24), linked, unsubstituted + 24 UDPglucose <-> 24 H+ + Palmitoyllipoteichoic acid (n=24), linked, glucose substituted + 24 UDP  (cytoplasm)
   Genes: FC27_RS09005

25. Stearoyl-lipoteichoic acsd synthesis n=24 linked glucose substituted (TECA2S180)
   Stearoyllipoteichoic acid (n=24), linked, unsubstituted + 24 UDPglucose <-> 24 H+ + Stearoyllipoteichoic acid (n=24), linked, glucose substituted + 24 UDP  (cytoplasm)
   Genes: FC27_RS09005

26. Anteisopentadecanoyl-lipoteichoic acid synthesis n=24 linked glucose substituted (TECA2SAI15)
   Anteisopentadecanoyllipoteichoic acid (n=24), linked, unsubstituted + 24 UDPglucose <-> Anteisopentadecanoyllipoteichoic acid (n=24), linked, glucose substituted + 24 H+ + 24 UDP  (cytoplasm)
   Genes: FC27_RS09005

27. Anteisoheptadecanoyl-lipoteichoic acid synthesis n=24 linked glucose substituted (TECA2SAI17)
   Anteisoheptadecanoyllipoteichoic acid (n=24), linked, unsubstituted + 24 UDPglucose <-> Anteisoheptadecanoyllipoteichoic acid (n=24), linked, glucose substituted + 24 H+ + 24 UDP  (cytoplasm)
   Genes: FC27_RS09005

28. Isotetradecanoyl-lipoteichoic acid synthesis n=24 linked glucose substituted (TECA2SI14)
   Isotetradecanoyllipoteichoic acid (n=24), linked, unsubstituted + 24 UDPglucose <-> 24 H+ + Isotetradecanoyllipoteichoic acid (n=24), linked, glucose substituted + 24 UDP  (cytoplasm)
   Genes: FC27_RS09005

29. Isopentadecanoyl-lipoteichoic acid synthesis n=24 linked glucose substituted (TECA2SI15)
   Isopentadecanoyllipoteichoic acid (n=24), linked, unsubstituted + 24 UDPglucose <-> 24 H+ + Isopentadecanoyllipoteichoic acid (n=24), linked, glucose substituted + 24 UDP  (cytoplasm)
   Genes: FC27_RS09005

30. Isohexadecanoyl-lipoteichoic acid synthesis n=24 linked glucose substituted (TECA2SI16)
   Isohexadecanoyllipoteichoic acid (n=24), linked, unsubstituted + 24 UDPglucose <-> 24 H+ + Isohexadecanoyllipoteichoic acid (n=24), linked, glucose substituted + 24 UDP  (cytoplasm)
   Genes: FC27_RS09005

31. Isoheptadecanoyl-lipoteichoic acid synthesis n=24 linked glucose substituted (TECA2SI17)
   Isoheptadecanoyllipoteichoic acid (n=24), linked, unsubstituted + 24 UDPglucose <-> 24 H+ + Isoheptadecanoyllipoteichoic acid (n=24), linked, glucose substituted + 24 UDP  (cytoplasm)
   Genes: FC27_RS09005

32. Myristoyl-lipoteichoic acid synthesis n=24 unlinked D-alanine substituted (TECA3S140)
   24 D-alanine + 24 ATP + Myristoyllipoteichoic acid (n=24), linked, unsubstituted -> 24 AMP + 24 H2O + Myristoyllipoteichoic acid (n=24), linked, D-alanine substituted + 24 Diphosphate  (cytoplasm)
   Genes: FC27_RS08115 or FC27_RS08120

33. Palmitoyl-lipoteichoic acid synthesis n=24 unlinked D-alanine substituted (TECA3S160)
   24 D-alanine + 24 ATP + Palmitoyllipoteichoic acid (n=24), linked, unsubstituted -> 24 AMP + 24 H2O + Palmitoyllipoteichoic acid (n=24), linked, D-alanine substituted + 24 Diphosphate  (cytoplasm)
   Genes: FC27_RS08120 or FC27_RS08115

34. Stearoyl-lipoteichoic acid synthesis n=24 unlinked D-alanine substituted (TECA3S180)
   24 D-alanine + 24 ATP + Stearoyllipoteichoic acid (n=24), linked, unsubstituted -> 24 AMP + 24 H2O + 24 Diphosphate + Stearoyllipoteichoic acid (n=24), linked, D-alanine substituted  (cytoplasm)
   Genes: FC27_RS08120 or FC27_RS08115

35. Anteisopentadecanoyl-lipoteichoic acid synthesis n=24 unlinked D-alanine substituted (TECA3SAI15)
   Anteisopentadecanoyllipoteichoic acid (n=24), linked, unsubstituted + 24 D-alanine + 24 ATP -> Anteisopentadecanoyllipoteichoic acid (n=24), linked, D-alanine substituted + 24 AMP + 24 H2O + 24 Diphosphate  (cytoplasm)
   Genes: FC27_RS08120 or FC27_RS08115

36. Anteisoheptadecanoyl-lipoteichoic acid synthesis n=24 unlinked D-alanine substituted (TECA3SAI17)
   Anteisoheptadecanoyllipoteichoic acid (n=24), linked, unsubstituted + 24 D-alanine + 24 ATP -> Anteisoheptadecanoyllipoteichoic acid (n=24), linked, D-alanine substituted + 24 AMP + 24 H2O + 24 Diphosphate  (cytoplasm)
   Genes: FC27_RS08115 or FC27_RS08120

37. Isotetradecanoyl-lipoteichoic acid synthesis n=24 unlinked D-alanine substituted (TECA3SI14)
   24 D-alanine + 24 ATP + Isotetradecanoyllipoteichoic acid (n=24), linked, unsubstituted -> 24 AMP + 24 H2O + Isotetradecanoyllipoteichoic acid (n=24), linked, D-alanine substituted + 24 Diphosphate  (cytoplasm)
   Genes: FC27_RS08120 or FC27_RS08115

38. Isopentadecanoyl-lipoteichoic acid synthesis n=24 unlinked D-alanine substituted (TECA3SI15)
   24 D-alanine + 24 ATP + Isopentadecanoyllipoteichoic acid (n=24), linked, unsubstituted -> 24 AMP + 24 H2O + Isopentadecanoyllipoteichoic acid (n=24), linked, D-alanine substituted + 24 Diphosphate  (cytoplasm)
   Genes: FC27_RS08120 or FC27_RS08115

39. Isohexadecanoyl-lipoteichoic acid synthesis n=24 unlinked D-alanine substituted (TECA3SI16)
   24 D-alanine + 24 ATP + Isohexadecanoyllipoteichoic acid (n=24), linked, unsubstituted -> 24 AMP + 24 H2O + Isohexadecanoyllipoteichoic acid (n=24), linked, D-alanine substituted + 24 Diphosphate  (cytoplasm)
   Genes: FC27_RS08115 or FC27_RS08120

40. Isoheptadecanoyl-lipoteichoic acid synthesis n=24 unlinked D-alanine substituted (TECA3SI17)
   24 D-alanine + 24 ATP + Isoheptadecanoyllipoteichoic acid (n=24), linked, unsubstituted -> 24 AMP + 24 H2O + Isoheptadecanoyllipoteichoic acid (n=24), linked, D-alanine substituted + 24 Diphosphate  (cytoplasm)
   Genes: FC27_RS08120 or FC27_RS08115

41. myristoyl-lipoteichoic acid synthesis (n=24), linked, N-acetylglucosamine substituted (TECA5S140), EC 2.7.8.-
   Myristoyllipoteichoic acid (n=24), linked, unsubstituted + 24 UDP-N-acetyl-alpha-D-glucosamine(2-) <-> 24 H+ + Myristoyllipoteichoic acid (n=24), linked, N-acetyl-D-glucosamine + 24 UDP  (cytoplasm)
   Genes: FC27_RS08575

42. palmitoyl-lipoteichoic acid synthesis (n=24), linked, N-acetylglucosamine substituted (TECA5S160), EC 2.7.8.-
   Palmitoyllipoteichoic acid (n=24), linked, unsubstituted + 24 UDP-N-acetyl-alpha-D-glucosamine(2-) <-> 24 H+ + Palmitoyllipoteichoic acid (n=24), linked, N-acetyl-D-glucosamine + 24 UDP  (cytoplasm)
   Genes: FC27_RS08575

43. stearoyl-lipoteichoic acid synthesis (n=24), linked, N-acetylglucosamine substituted (TECA5S180), EC 2.7.8.-
   Stearoyllipoteichoic acid (n=24), linked, unsubstituted + 24 UDP-N-acetyl-alpha-D-glucosamine(2-) <-> 24 H+ + Stearoyllipoteichoic acid (n=24), linked, N-acetyl-D-glucosamine + 24 UDP  (cytoplasm)
   Genes: FC27_RS08575

44. anteisopentadecanoyl-lipoteichoic acid synthesis (n=24), linked, N-acetylglucosamine substituted (TECA5SAI15), EC 2.7.8.-
   Anteisopentadecanoyllipoteichoic acid (n=24), linked, unsubstituted + 24 UDP-N-acetyl-alpha-D-glucosamine(2-) <-> Anteisopentadecanoyllipoteichoic acid (n=24), linked, N-acetyl-D-glucosamine + 24 H+ + 24 UDP  (cytoplasm)
   Genes: FC27_RS08575

45. anteisoheptadecanoyl-lipoteichoic acid synthesis (n=24), linked, N-acetylglucosamine substituted (TECA5SAI17), EC 2.7.8.-
   Anteisoheptadecanoyllipoteichoic acid (n=24), linked, unsubstituted + 24 UDP-N-acetyl-alpha-D-glucosamine(2-) <-> Anteisoheptadecanoyllipoteichoic acid (n=24), linked, N-acetyl-D-glucosamine + 24 H+ + 24 UDP  (cytoplasm)
   Genes: FC27_RS08575

46. isotetradecanoyl-lipoteichoic acid synthesis (n=24), linked, N-acetylglucosamine substituted (TECA5SI14), EC 2.7.8.-
   Isotetradecanoyllipoteichoic acid (n=24), linked, unsubstituted + 24 UDP-N-acetyl-alpha-D-glucosamine(2-) <-> 24 H+ + Isotetradecanoyllipoteichoic acid (n=24), linked, N-acetyl-D-glucosamine + 24 UDP  (cytoplasm)
   Genes: FC27_RS08575

47. isopentadecanoyl-lipoteichoic acid synthesis (n=24), linked, N-acetylglucosamine substituted (TECA5SI15), EC 2.7.8.-
   Isopentadecanoyllipoteichoic acid (n=24), linked, unsubstituted + 24 UDP-N-acetyl-alpha-D-glucosamine(2-) <-> 24 H+ + Isopentadecanoyllipoteichoic acid (n=24), linked, N-acetyl-D-glucosamine + 24 UDP  (cytoplasm)
   Genes: FC27_RS08575

48. isohexadecanoyl-lipoteichoic acid synthesis (n=24), linked, N-acetylglucosamine substituted (TECA5SI16), EC 2.7.8.-
   Isohexadecanoyllipoteichoic acid (n=24), linked, unsubstituted + 24 UDP-N-acetyl-alpha-D-glucosamine(2-) <-> 24 H+ + Isohexadecanoyllipoteichoic acid (n=24), linked, N-acetyl-D-glucosamine + 24 UDP  (cytoplasm)
   Genes: FC27_RS08575

49. isoheptadecanoyl-lipoteichoic acid synthesis (n=24), linked, N-acetylglucosamine substituted (TECA5SI17), EC 2.7.8.-
   Isoheptadecanoyllipoteichoic acid (n=24), linked, unsubstituted + 24 UDP-N-acetyl-alpha-D-glucosamine(2-) <-> 24 H+ + Isoheptadecanoyllipoteichoic acid (n=24), linked, N-acetyl-D-glucosamine + 24 UDP  (cytoplasm)
   Genes: FC27_RS08575

50. UDP-N-acetylenolpyruvoylglucosamine reductase (UAPGR), EC 1.1.1.158
   H+ + NADPH + UDP-N-acetyl-3-O-(1-carboxyvinyl)-D-glucosamine -> NADP+ + UDP-N-acetylmuramate  (cytoplasm)
   Genes: FC27_RS03345

51. UDP-N-acetylmuramoyl-L-alanine synthetase (UAMAS), EC 6.3.2.8
   L-alanine + ATP + UDP-N-acetylmuramate -> ADP + H+ + phosphate + UDP-N-acetylmuramoyl-L-alanine  (cytoplasm)
   Genes: FC27_RS00095

52. UDP-N-acetylmuramoyl-L-alanyl-D-glutamate synthetase (UAMAGS), EC 6.3.2.9
   ATP + D-Glutamate + UDP-N-acetylmuramoyl-L-alanine -> ADP + H+ + phosphate + UDP-N-acetylmuramoyl-L-alanyl-D-glutamate  (cytoplasm)
   Genes: FC27_RS02965

53. UDP-N-acetylmuramoyl-L-alanyl-D-glutamyl-meso-2,6-diaminopimelate synthetase (UAAGDS), EC 6.3.2.13
   meso-2,6-Diaminoheptanedioate + ATP + UDP-N-acetylmuramoyl-L-alanyl-D-glutamate -> ADP + H+ + phosphate + UDP-N-acetylmuramoyl-L-alanyl-D-gamma-glutamyl-meso-2,6-diaminopimelate  (cytoplasm)

54. UDP-N-acetylmuramoyl-L-alanyl-D-glutamyl-meso-2,6-diaminopimeloyl-D-alanyl-D-alanine synthetase (UGMDDS), EC 6.3.2.15
   D-Alanyl-D-alanine + ATP + UDP-N-acetylmuramoyl-L-alanyl-D-gamma-glutamyl-meso-2,6-diaminopimelate -> ADP + H+ + phosphate + UDP-N-acetylmuramoyl-L-alanyl-D-glutamyl-meso-2,6-diaminopimeloyl-D-alanyl-D-alanine  (cytoplasm)

55. Undecaprenyl diphosphate synthase (UDCPDPS), EC 2.5.1.31
   Farnesyl diphosphate + 8 Isopentenyl diphosphate -> 8 Diphosphate + Undecaprenyl diphosphate  (cytoplasm)
   Genes: FC27_RS00630